EMBL GEMs Lactobacillus rennini DSM 20253, a genome-scale metabolic model of Lactobacillus rennini DSM 20253: subsystems with one or two reactions
The model file names no subsystems; reactions are grouped by the subsystem or pathway that their identifiers have in BiGG, VMH, KEGG or MetaCyc, so a group may be only a fragment of its pathway.

Ubiquinone and other terpenoid-quinone biosynthesis
- 2-Oxoglutarate + H+ + Isochorismate -> 2-Succinyl-6-hydroxy-2,4-cyclohexadiene-1-carboxylate + CO2 + Pyruvate in the cytosol. 2 succinyl 6 hydroxy 2 4 cyclohexadiene 1 carboxylate synthase (EC 2.2.1.9, 2.5.1.64, 4.1.1.71), encoded by WP_057873338.1.

Aromatic Acid Breakdown
- H+ [periplasm] + 3 Hydroxyphenylacetic acid [periplasm] -> H+ [cytosol] + 3 Hydroxyphenylacetic acid [cytosol]. HPA permease, encoded by WP_057874113.1.
- H+ + NADH + O2 + 3 Hydroxyphenylacetic acid -> H2O + NAD+ + 3-4-Dihydroxyphenylacetate in the cytosol. HPA monooxygenase (EC 1.14.14.9), no gene assigned.

Tyrosine metabolism
- H+ + 5-Carboxy-2-oxohept-3-enedioate -> CO2 + 2-Hydroxyhepta-2-4-dienedioate in the cytosol. 5 carboxy 2 oxohept 3 enedioate decarboxylation, no gene assigned.
- H2O + 2-Oxohept-3-ene-1,7-dioate -> 2,4-Dihydroxyhept-2-enedioate in the cytosol. 2-oxo-hept-3-ene-1,7-dioate hydratase (EC 4.2.1.-), encoded by WP_057873619.1.

Aminosugars metabolism
- N-Acetyl-D-glucosamine 6-phosphate <-> N-Acetyl-D-glucosamine 1-phosphate in the cytosol. Phosphoacetylglucosamine mutase (EC 5.4.2.3), no gene assigned.

Carbohydrate Metabolism
- (S)-2-Acetolactate + H+ -> CO2 + R Acetoin in the cytosol. Acetolactate decarboxylase (EC 4.1.1.5), encoded by WP_057874380.1.

Pyruvate Met
- Acetyl phosphate + H2O -> Acetate + H+ + Phosphate in the cytosol. Acylphosphatase (2) (EC 3.6.1.7), encoded by WP_057873947.1.

Nucleotides
- DAMP + DATP <-> 2 DADP in the cytosol. Adenylate kinase (d form), encoded by WP_057873805.1.

Redox Metabolism
- Formaldehyde + H2O + NAD+ -> Formate + 2 H+ + NADH in the cytosol. Aldehyde dehydrogenase  formaldehyde  NAD (EC 1.2.1.46), encoded by WP_057874180.1.

Histidine metabolism
- Allantoate + H2O <-> (-)-Ureidoglycolate + Urea in the cytosol. Allantoate amidinohydrolase  reversible (EC 3.5.3.4), no gene assigned.
- ATP + Alpha-D-Ribose 5-phosphate <-> AMP + H+ + 5-Phospho-alpha-D-ribose 1-diphosphate in the cytosol. Phosphoribosylpyrophosphate synthetase (EC 2.7.6.1), encoded by WP_057873069.1.

ATP-driven transport
- ATP [cytosol] + H2O [cytosol] + L-Arginine [extracellular space] -> ADP [cytosol] + L-Arginine [cytosol] + H+ [cytosol] + Phosphate [cytosol]. L-arginine transport via ABC system (EC 3.6.3.21), encoded by WP_057873139.1 and WP_057873383.1 and WP_057873385.1.
- ATP [cytosol] + H2O [cytosol] + L-Lysine [extracellular space] -> ADP [cytosol] + H+ [cytosol] + L-Lysine [cytosol] + Phosphate [cytosol]. L-lysine transport via ABC system (EC 3.6.3.21), encoded by WP_057874381.1.

Glycine, serine and threonine metabolism
- Betaine aldehyde + H2O + NAD+ -> Glycine betaine + 2 H+ + NADH in the cytosol. Betaine-aldehyde dehydrogenase (EC 1.2.1.8), no gene assigned.
- Glycine + H+ + Lipoylprotein -> CO2 + S Aminomethyldihydrolipoylprotein in the cytosol. Glycine-cleavage complex (EC 1.4.4.2), no gene assigned.

Starch and sucrose metabolism
- ATP + H2O + Cellobiose -> ADP + D-Glucose 6-phosphate + D-Glucose + H+ in the cytosol. Beta-glucoside kinase, encoded by WP_057873396.1.
- Maltose + Phosphate -> D-Glucose + Beta D Glucose 1 phosphate in the cytosol. Maltose phosphorylase (EC 2.4.1.8), encoded by WP_057874648.1.

Other Amino Acid Metabolism
- Choline + NAD+ -> Betaine aldehyde + H+ + NADH in the cytosol. Choline dehydrogenase (EC 1.1.1.1), encoded by WP_057874416.1.

Alternate Carbon and Nitrogen source, Amines and Polyamines Metabolism
- H2O + Choline sulfate -> Choline + H+ + Sulfate in the cytosol. CHOLINE-SULFATASE-RXN (EC 3.1.6.6), encoded by WP_057874623.1.

Riboflavin metabolism
- GTP + 3 H2O -> Formate + 2 H+ + Diphosphate + 2 5 Diamino 6 hydroxy 4 5 phosphoribosylamino pyrimidine in the cytosol. GTP cyclohydrolase II, encoded by WP_057873856.1.
- H+ + H2O + 2 5 Diamino 6 hydroxy 4 5 phosphoribosylamino pyrimidine -> 5-Amino-6-(5'-phosphoribosylamino)uracil + Ammonium in the cytosol. Diaminohydroxyphosphoribosylaminopyrimidine deaminase, encoded by WP_083485640.1.

Polyprenyl Metabolism
- Farnesyl diphosphate + 7 Isopentenyl diphosphate -> 7 Diphosphate + All trans Decaprenyl diphosphate in the cytosol. Decaprenyl synthase (EC 2.5.1.91), no gene assigned.
- Isopentenyl diphosphate + All trans Decaprenyl diphosphate -> Diphosphate + Undecaprenyl diphosphate in the cytosol. Undecaprenyl-diphosphate synthase, encoded by WP_057872899.1.

Fatty Acid Degradation
- ATP + CoA + Tetradecanoate (n-C14:0) -> AMP + Diphosphate + Tetradecanoyl-CoA (n-C14:0CoA) in the cytosol. Fatty acid  CoA ligase  tetradecanoate, encoded by WP_057874782.1.

Fatty acid activation
- ATP + CoA + Hexadecanoate (n-C16:0) -> AMP + Palmitoyl-CoA (n-C16:0CoA) + Diphosphate in the cytosol. Fatty acid  CoA ligase  hexadecanoate (EC 6.2.1.3), encoded by WP_057874782.1.
- ATP + CoA + Octadecanoate (n-C18:0) -> AMP + Diphosphate + Stearoyl-CoA (n-C18:0CoA) in the cytosol. Fatty acid  CoA ligase  octadecanoate (EC 6.2.1.3), encoded by WP_057874782.1.

Fatty Acid Metabolism
- ATP + 9 CoA + 7 FAD + 8 H2O + 8 NAD+ + Octadecenoate (n-C18:1) -> 9 Acetyl-CoA + AMP + 7 FADH2 + 8 H+ + 8 NADH + Diphosphate in the cytosol. FAO10, no gene assigned.
- ATP + 9 CoA + 8 FAD + 8 H2O + 8 NAD+ + Octadecanoate (n-C18:0) -> 9 Acetyl-CoA + AMP + 8 FADH2 + 8 H+ + 8 NADH + Diphosphate in the cytosol. Fatty acid oxidation (octadecanoate), no gene assigned.

Wood Ljungadhl Pathway
- CO2 + H+ + Ferredoxin (reduced form 4:2) -> Formate + Ferredoxin (oxidized form 4:2) in the cytosol. Formate Dehydrogenase(Ferredoxin dependent), encoded by WP_083485600.1.

Phosphate and sulfur
- Methanesulfonate + O2 + Flavin mononucleotide reduced -> Formaldehyde + FMN + H+ + H2O + Sulfite in the cytosol. FmnRD dependent monooxygenase  methanesulfonate, no gene assigned.

One carbon pool by folate
- 5,6,7,8-Tetrahydrofolate + S Aminomethyldihydrolipoylprotein -> 5,10-Methylenetetrahydrofolate + Ammonium + Dihydrolipolprotein in the cytosol. Glycine cleavage complex (EC 2.1.2.10), no gene assigned.

Putative Transporters
- 4-Aminobutanoate [cytosol] + L-Glutamate [extracellular space] <-> L-Glutamate [cytosol] + 4-Aminobutanoate [extracellular space]. 4-aminobutyrate/glutamate antiport, encoded by WP_057874538.1.

Glyoxylate Metabolism
- ATP + (R)-Glycerate -> 3-Phospho-D-glycerate + ADP + H+ in the cytosol. Glycerate kinase (EC 2.7.1.31), encoded by WP_057873457.1 or WP_057874012.1.

Glyoxylate and dicarboxylate metabolism
- Glycolate + O2 -> Glyoxylate + Hydrogen peroxide in the cytosol. Glycolate oxidase (EC 1.1.3.15), encoded by WP_057873185.1 or WP_057874740.1.
- Glyoxylate + L-Serine <-> Glycine + Hydroxypyruvate in the cytosol. Serine-glyoxilate aminotransferase (EC 2.6.1.45), no gene assigned.

Calvin cycle/Pentose phosphate pathway
- (R)-S-Lactoylglutathione <-> Reduced glutathione + Methylglyoxal in the cytosol. Glyoxalase I; Ni-dependent (EC 4.4.1.5), no gene assigned.

Nitrite metabolism
- 2 H+ + NADH + Hydroxylamine -> H2O + NAD+ + Ammonium in the cytosol. Hydroxylamine reductase (EC 1.7.99.1), encoded by WP_057874068.1.
- Nitrate + Reduced thioredoxin -> H2O + Nitrite + Oxidized thioredoxin in the cytosol. NTRARz, encoded by WP_057874462.1.

Anaplerotic Reactions
- L-Malate + NAD+ -> CO2 + NADH + Pyruvate in the cytosol. Malic enzyme (NAD) (EC 1.1.1.39), encoded by WP_057873030.1 or WP_057874154.1.
- H2O + Diphosphate -> H+ + 2 Phosphate in the cytosol. Inorganic diphosphatase (EC 3.6.1.1), encoded by WP_057873528.1.

Inositol phosphate metabolism
- D-Glucose 6-phosphate -> 1D-myo-Inositol 1-phosphate in the cytosol. Myo Inositol 1 phosphate synthase (EC 5.5.1.4), no gene assigned.

Sulfur metabolism
- 3 H2O + 3 NADP+ + Methanethiol <-> 4 H+ + Methanesulfonate + 3 NADPH in the cytosol. Metanesulfonate reductase  NADPH2 (EC 1.8.2.2), no gene assigned.

Nicotinate and nicotinamide metabolism
- H+ + Nicotinate + 5-Phospho-alpha-D-ribose 1-diphosphate -> Nicotinate D-ribonucleotide + Diphosphate in the cytosol. NAPRTase (EC 2.4.2.11), encoded by WP_057874100.1.

NAD Metabolism
- H2O + NMN -> Phosphate + N Ribosylnicotinamide C11H15N2O5 in the cytosol. Nicotinamide ribonucleotide phosphohydrolase (EC 3.1.3.5), encoded by WP_057873898.1.
- Phosphate + N Ribosylnicotinamide C11H15N2O5 <-> H+ + Nicotinamide + Alpha-D-Ribose 1-phosphate in the cytosol. Purine nucleoside phosphorylase (EC 2.4.2.1), encoded by WP_057874219.1.

Biomass and maintenance functions
- ATP + H2O -> ADP + H+ + Phosphate in the cytosol. Nucleoside-triphosphatase (ATP) (EC 3.6.4.9), encoded by WP_057872883.1 or WP_057873107.1 or WP_057873159.1.
- ATP + H2O -> ADP + H+ + Phosphate in the cytosol. ATP maintenance requirement (EC 3.6.1.15, 3.6.1.3, 3.6.1.5), spontaneous (no gene).

Nitrate Reduction Pathway
- 5 H+ + Nitrite + 2 Ferredoxin (reduced form 4:2) -> H2O + 2 Ferredoxin (oxidized form 4:2) + Hydroxylamine in the cytosol. Nitrite Reductase (hydroxylamine forming), no gene assigned.

TCA cycle
- ATP + Bicarbonate + Pyruvate -> ADP + H+ + Oxaloacetate + Phosphate in the cytosol. Pyruvate carboxylase (EC 6.4.1.1), encoded by WP_057873118.1.
- NAD+ + Dihydrolipoamide -> H+ + NADH + Lipoamide in the cytosol. Pyruvate dehydrogenase (dihydrolipoamide dehydrogenase) reversible (EC 1.8.1.4), encoded by WP_057872956.1 or WP_057873325.1.

Gluconeogenesis
- H+ + Pyruvate + Lipoamide -> CO2 + S-Acetyldihydrolipoamide in the cytosol. Pyruvate dehydrogenase (lipoamide) (EC 1.2.4.1), no gene assigned.
- CoA + S-Acetyldihydrolipoamide <-> Acetyl-CoA + Dihydrolipoamide in the cytosol. Pyruvate dehydrogenase (dihydrolipoamide) reversible (EC 2.3.1.12), no gene assigned.

Pyridoxine Metabolism
- 2 Hydrogen peroxide + Pyridoxamine -> 2 H2O + Ammonium + 0.5 O2 + Pyridoxal in the cytosol. Pyridoxal oxidase (EC 1.4.3.5), no gene assigned.

Secondary transporters
- H+ [extracellular space] + D-Sorbitol [extracellular space] -> H+ [cytosol] + D-Sorbitol [cytosol]. D sorbitol transport in via proton symport, encoded by WP_057872861.1.

Lipopolysaccharide biosynthesis
- DTDP-L-rhamnose + NADP+ <-> DTDP-4-dehydro-6-deoxy-L-mannose + H+ + NADPH in the cytosol. DTDP-4-dehydrorhamnose reductase (EC 1.1.1.133), encoded by WP_057874107.1.

Cofactor and Prosthetic Group Metabolism
- Hydrogen peroxide + Reduced thioredoxin -> 2 H2O + Oxidized thioredoxin in the cytosol. Hydrogen peroxide reductase (thioredoxin) (EC 1.11.1.16), encoded by WP_057873431.1 and WP_057874339.1.

Thiamine metabolism
- H2O + Thiamin -> 4-Amino-5-hydroxymethyl-2-methylpyrimidine + 4-Methyl-5-(2-hydroxyethyl)-thiazole + H+ in the cytosol. Thiaminase (EC 3.5.99.2), encoded by WP_057873257.1.

Aminosugar metabolism
- H2O + UDP-N-acetyl-D-glucosamine -> N-Acetyl-D-mannosamine + H+ + UDP in the cytosol. UDP-N-acetyl-D-glucosamine 2-epimerase (Hydrolysis) (EC 5.1.3.7), encoded by WP_057874179.1.